L-isoleucine biosynthesis in Tautonia sociabilis

Class: Amino-acid biosynthesis. Proteins placed by automatic annotation (unreviewed entries).

Sub-pathway: 2-oxobutanoate from pyruvate
Step 1 of 3: (R)-citramalate synthase (EC 2.3.3.21). Genes: TsocGM_04835 (A0A432MPA2)
  pyruvate + acetyl-CoA + H2O = (3R)-citramalate + CoA + H(+) [RHEA:19045]

Sub-pathway: L-isoleucine from 2-oxobutanoate
Step 1 of 4: acetolactate synthase (EC 2.2.1.6). Genes: ilvN (TsocGM_25045, A0A432MC84), ilvB (TsocGM_19420, A0A432MFT4)
  2 pyruvate + H(+) = (2S)-2-acetolactate + CO2 [RHEA:25249]
Step 2 of 4: ketol-acid reductoisomerase (NADP(+)) (EC 1.1.1.86); ketol-acid reductoisomerase [NAD(P)(+)] (EC 1.1.1.383). Genes: ilvC (TsocGM_11880, A0A432MJV2)
  (2R)-2,3-dihydroxy-3-methylbutanoate + NADP(+) = (2S)-2-acetolactate + NADPH + H(+) [RHEA:22068]
  (2R,3R)-2,3-dihydroxy-3-methylpentanoate + NADP(+) = (S)-2-ethyl-2-hydroxy-3-oxobutanoate + NADPH + H(+) [RHEA:13493]
Step 3 of 4: dihydroxy-acid dehydratase (EC 4.2.1.9). Genes: ilvD (TsocGM_01170, A0A432MPR6)
  (2R)-2,3-dihydroxy-3-methylbutanoate = 3-methyl-2-oxobutanoate + H2O [RHEA:24809]
  (2R,3R)-2,3-dihydroxy-3-methylpentanoate = (S)-3-methyl-2-oxopentanoate + H2O [RHEA:27694]
Step 4 of 4: branched-chain-amino-acid transaminase (EC 2.6.1.42). Genes: ilvE (TsocGM_10780, A0A432MKK4)
  L-valine + 2-oxoglutarate = 3-methyl-2-oxobutanoate + L-glutamate [RHEA:24813]
  L-leucine + 2-oxoglutarate = 4-methyl-2-oxopentanoate + L-glutamate [RHEA:18321]
  L-isoleucine + 2-oxoglutarate = (S)-3-methyl-2-oxopentanoate + L-glutamate [RHEA:24801]
